Pathway: Dioxin degradation - Mycobacterium heckeshornense
KEGG pathway mhek00621
Organism: Mycobacterium heckeshornense (Prokaryotes > Bacteria > Actinomycetota > Mycobacterium)
Derived from the reference map by orthology, which does not show that the pathway is active here.
Class: Metabolism > Xenobiotics biodegradation and metabolism

Dioxins and dioxin-like compounds, including PCDDs, PCDFs and PCBs, are persistent organic pollutants (POPs) that are resistant to environmental degradation. However, POPs can be degraded by certain microorganisms with acquisition of a novel set of enzymes, such as biphenyl degradation by Paraburkholderia xenovorans LB400 involving four novel enzymes encoded in operon-like structures. DDT, another POP, and carbazol are also known to be degraded in similar pathways.

Reactions
* 2-Hydroxy-2,4-pentadienoate => 4-Hydroxy-2-oxopentanoate. 2-Hydroxy-2,4-pentadienoate + H2O <=> 4-Hydroxy-2-oxopentanoate (R02601, EC 4.2.1.80). Catalysed by 2-keto-4-pentenoate hydratase: hsaE (JMUB5695_00512).
* 4-Hydroxy-2-oxopentanoate => Pyruvate + Acetaldehyde. Acetaldehyde + Pyruvate <=> 4-Hydroxy-2-oxopentanoate (R00750, EC 4.1.3.39). Catalysed by 4-hydroxy 2-oxovalerate aldolase: JMUB5695_00514.
* Acetaldehyde => Acetyl-CoA. Acetaldehyde + CoA + NAD+ <=> Acetyl-CoA + NADH + H+ (R00228, EC 1.2.1.10). Catalysed by acetaldehyde dehydrogenase: mhpF (JMUB5695_00513).
